Organism: Citrobacter rodentium ICC168. Proteins placed by automatic annotation (unreviewed entries).

Member: D-alanine--D-alanine ligase (EC 6.3.2.4). Genes: ddlB (ROD_00981, D2TGM9), ddlA (ROD_04231, D2TKW3)
  2 D-alanine + ATP = D-alanyl-D-alanine + ADP + phosphate + H(+) [RHEA:11224]
Member: UDP-N-acetylmuramate dehydrogenase (EC 1.3.1.98). Genes: murB (ROD_37771, D2TTI2)
  UDP-N-acetyl-alpha-D-muramate + NADP(+) = UDP-N-acetyl-3-O-(1-carboxyvinyl)-alpha-D-glucosamine + NADPH + H(+) [RHEA:12248]
Member: glutamate racemase (EC 5.1.1.3). Genes: murI (ROD_37781, D2TTI3)
  L-glutamate = D-glutamate [RHEA:12813]
Member: UDP-N-acetylmuramoyl-L-alanine--D-glutamate ligase (EC 6.3.2.9). Genes: murD (ROD_00941, D2TGE5)
  UDP-N-acetyl-alpha-D-muramoyl-L-alanine + D-glutamate + ATP = UDP-N-acetyl-alpha-D-muramoyl-L-alanyl-D-glutamate + ADP + phosphate + H(+) [RHEA:16429]
Member: UDP-N-acetylglucosamine 1-carboxyvinyltransferase (EC 2.5.1.7). Genes: murA (ROD_46311, D2TP93)
  phosphoenolpyruvate + UDP-N-acetyl-alpha-D-glucosamine = UDP-N-acetyl-3-O-(1-carboxyvinyl)-alpha-D-glucosamine + phosphate [RHEA:18681]
Member: UDP-N-acetylmuramate--L-alanine ligase (EC 6.3.2.8). Genes: murC (ROD_00971, D2TGM8)
  UDP-N-acetyl-alpha-D-muramate + L-alanine + ATP = UDP-N-acetyl-alpha-D-muramoyl-L-alanine + ADP + phosphate + H(+) [RHEA:23372]
Member: UDP-N-acetylmuramoyl-L-alanyl-D-glutamate--2,6-diaminopimelate ligase (EC 6.3.2.13). Genes: murE (ROD_00911, D2TGE2)
  UDP-N-acetyl-alpha-D-muramoyl-L-alanyl-D-glutamate + meso-2,6-diaminopimelate + ATP = UDP-N-acetyl-alpha-D-muramoyl-L-alanyl-gamma-D-glutamyl-meso-2,6-diaminopimelate + ADP + phosphate + H(+) [RHEA:23676]
Member: peptidoglycan glycosyltransferase (EC 2.4.99.28). Genes: ftsW (ROD_00951, D2TGM6), mrcB (ROD_01531, D2TI37), mrcA (ROD_44271, D2TLP2), mrdB (ROD_06521, D2TNF8), mtgA (ROD_46121, D2TP74)
  [GlcNAc-(1->4)-Mur2Ac(oyl-L-Ala-gamma-D-Glu-L-Lys-D-Ala-D-Ala)](n)-di-trans,octa-cis-undecaprenyl diphosphate + beta-D-GlcNAc-(1->4)-Mur2Ac(oyl-L-Ala-gamma-D-Glu-L-Lys-D-Ala-D-Ala)-di-trans,octa-cis-undecaprenyl diphosphate = [GlcNAc-(1->4)-Mur2Ac(oyl-L-Ala-gamma-D-Glu-L-Lys-D-Ala-D-Ala)](n+1)-di-trans,octa-cis-undecaprenyl diphosphate + di-trans,octa-cis-undecaprenyl diphosphate + H(+) [RHEA:23708]
Member: UDP-N-acetylmuramoyl-tripeptide--D-alanyl-D-alanine ligase (EC 6.3.2.10). Genes: murF (ROD_00921, D2TGE3)
  D-alanyl-D-alanine + UDP-N-acetyl-alpha-D-muramoyl-L-alanyl-gamma-D-glutamyl-meso-2,6-diaminopimelate + ATP = UDP-N-acetyl-alpha-D-muramoyl-L-alanyl-gamma-D-glutamyl-meso-2,6-diaminopimeloyl-D-alanyl-D-alanine + ADP + phosphate + H(+) [RHEA:28374]
Member: phospho-N-acetylmuramoyl-pentapeptide-transferase (EC 2.7.8.13). Genes: mraY (ROD_00931, D2TGE4)
  UDP-N-acetyl-alpha-D-muramoyl-L-alanyl-gamma-D-glutamyl-meso-2,6-diaminopimeloyl-D-alanyl-D-alanine + di-trans,octa-cis-undecaprenyl phosphate = di-trans,octa-cis-undecaprenyl diphospho-N-acetyl-alpha-D-muramoyl-L-alanyl-D-glutamyl-meso-2,6-diaminopimeloyl-D-alanyl-D-alanine + UMP [RHEA:28386]
Member: undecaprenyldiphospho-muramoylpentapeptide beta-N-acetylglucosaminyltransferase (EC 2.4.1.227). Genes: murG (ROD_00961, D2TGM7)
  di-trans,octa-cis-undecaprenyl diphospho-N-acetyl-alpha-D-muramoyl-L-alanyl-D-glutamyl-meso-2,6-diaminopimeloyl-D-alanyl-D-alanine + UDP-N-acetyl-alpha-D-glucosamine = di-trans,octa-cis-undecaprenyl diphospho-[N-acetyl-alpha-D-glucosaminyl-(1->4)]-N-acetyl-alpha-D-muramoyl-L-alanyl-D-glutamyl-meso-2,6-diaminopimeloyl-D-alanyl-D-alanine + UDP + H(+) [RHEA:31227]
Other members. Genes: ftsI (ROD_00901, D2TGE1), ROD_13721 (D2TGX2), ROD_02251 (D2TJ03), ftsI (ROD_18611, D2TM39), dacA (ROD_06501, D2TNF6), mrdA (ROD_06531, D2TNF9), erfK (ROD_21001, D2TPN3), dacD (ROD_21491, D2TPS9), ROD_08211 (D2TQD2), dacC (ROD_08451, D2TQF6), ROD_09941 (D2TS62), mviN (ROD_11321, D2TTQ9), ROD_11801 (D2TTV1)

Pathway: peptidoglycan biosynthesis (cell wall biogenesis) in Citrobacter rodentium ICC168.
